One subsystem of AGORA2 Proteus penneri ATCC 35198, a genome-scale metabolic model of Proteus penneri ATCC 35198, version 2.01: 36 reactions and 32 genes.
Reactions are grouped by the subsystem they have in other AGORA2 strains.

reaction | equation | compartment | EC | gene rule | PMID
R07384 | CMP + 2 H+ + Plasmenylethanolamine <=> 1-Alkenyl-2-acylglycerol + CDP-ethanolamine(1-) | cytoplasm | - | g.1703.peg.4270 or g.1703.peg.4354 | -
Ethanolamine ammonia-lyase | Ethanolamine => Acetaldehyde + Ammonium | cytoplasm | 4.3.1.7 | g.1703.peg.871 or g.1703.peg.3626 or g.1703.peg.413 or g.1703.peg.3892 | -
Ethanolamine phosphorylase | Ethanolamine + phosphate => (2-Aminoethyl)phosphonate + Hydrogen peroxide | cytoplasm | 4.99.1.- | g.1703.peg.412 or g.1703.peg.256 | -
glucosamine-1-phosphate N-acetyltransferase | Acetyl-CoA + D-Glucosamine 1-phosphate => N-Acetyl-D-glucosamine 1-phosphate + CoA + H+ | cytoplasm | 2.3.1.157 | 471881.3.1326_5_4.peg or 471881.3.1327_5_4.peg | -
glutamine synthetase (uaaAgld) | ATP + Ammonium + Undecaprenyl-diphospho-N-acetylmuramoyl-(N-acetylglucosamine)-L-alanyl-D-glutamyl-L-lysyl-D-alanyl-D-alanine => ADP + H+ + phosphate + Undecaprenyl-diphospho-N-acetylmuramoyl-(N-acetylglucosamine)-L-alanyl-D-glutaminyl-L-lysyl-D-alanyl-D-alanine | cytoplasm | 6.3.1.2 | g.1703.peg.394 or g.1703.peg.102 | -
Hexadecanoyl(palmitoyl)-glycerol-3-phosphate O-acyltransferase | Glycerol 3-phosphate + fa6coa,Iso-C16:0 CoA Isohexadecanoyl-CoA <=> 1-hexadecanoyl-sn-glycerol 3-phosphate + CoA | cytoplasm | - | g.1703.peg.2660 or g.1703.peg.2051 or (g.1703.peg.3265 and g.1703.peg.2520) | -
phosphoglucosamine mutase | D-Glucosamine 1-phosphate <=> D-Glucosamine 6-phosphate | cytoplasm | 5.4.2.10 | 471881.3.2670_3.peg | -
Stearoyl-glycerol-3-phosphate O-acyltransferase | Glycerol 3-phosphate + Stearoyl-CoA (n-C18:0CoA) => 1-octadecanoyl-sn-glycerol 3-phosphate + CoA | cytoplasm | - | g.1703.peg.2051 or g.1703.peg.2660 or (g.1703.peg.3265 and g.1703.peg.2520) | -
Tetradecanoyl-CoA(myristoyl)-glycerol-3-phosphate O-acyltransferase | Glycerol 3-phosphate + Tetradecanoyl-CoA (n-C14:0CoA) <=> 1-tetradecanoyl-sn-glycerol 3-phosphate + CoA | cytoplasm | - | g.1703.peg.2660 or g.1703.peg.2051 or (g.1703.peg.3265 and g.1703.peg.2520) | -
dTDP-4-amino-4,6-dideoxy-D-glucose acetyltransferase | Acetyl-CoA + dTDP-4-amino-4,6-dideoxy-D-galactose => CoA + dTDP-4-acetamido-4,6-dideoxy-D-galactose + H+ | cytoplasm | 2.3.1.210 | g.1703.peg.1828 | -
DTDP-4-Dehydrorhamnose 3, 5-Epimerase | dTDP-4-dehydro-6-deoxy-alpha-D-glucose(2-) => dTDP-4-dehydro-6-deoxy-L-mannose(2-) | cytoplasm | 5.1.3.13 | - | -
myristoyl-lipoteichoic acid synthesis (n=24), linked, N-acetylglucosamine substituted | Myristoyllipoteichoic acid (n=24), linked, unsubstituted + 24 UDP-N-acetyl-alpha-D-glucosamine(2-) <=> 24 H+ + Myristoyllipoteichoic acid (n=24), linked, N-acetyl-D-glucosamine + 24 UDP | cytoplasm | 2.7.8.- | g.1703.peg.2672 | -
palmitoyl-lipoteichoic acid synthesis (n=24), linked, N-acetylglucosamine substituted | Palmitoyllipoteichoic acid (n=24), linked, unsubstituted + 24 UDP-N-acetyl-alpha-D-glucosamine(2-) <=> 24 H+ + Palmitoyllipoteichoic acid (n=24), linked, N-acetyl-D-glucosamine + 24 UDP | cytoplasm | 2.7.8.- | g.1703.peg.2672 | -
stearoyl-lipoteichoic acid synthesis (n=24), linked, N-acetylglucosamine substituted | Stearoyllipoteichoic acid (n=24), linked, unsubstituted + 24 UDP-N-acetyl-alpha-D-glucosamine(2-) <=> 24 H+ + Stearoyllipoteichoic acid (n=24), linked, N-acetyl-D-glucosamine + 24 UDP | cytoplasm | 2.7.8.- | g.1703.peg.2672 | -
anteisopentadecanoyl-lipoteichoic acid synthesis (n=24), linked, N-acetylglucosamine substituted | Anteisopentadecanoyllipoteichoic acid (n=24), linked, unsubstituted + 24 UDP-N-acetyl-alpha-D-glucosamine(2-) <=> Anteisopentadecanoyllipoteichoic acid (n=24), linked, N-acetyl-D-glucosamine + 24 H+ + 24 UDP | cytoplasm | 2.7.8.- | g.1703.peg.2672 | -
anteisoheptadecanoyl-lipoteichoic acid synthesis (n=24), linked, N-acetylglucosamine substituted | Anteisoheptadecanoyllipoteichoic acid (n=24), linked, unsubstituted + 24 UDP-N-acetyl-alpha-D-glucosamine(2-) <=> Anteisoheptadecanoyllipoteichoic acid (n=24), linked, N-acetyl-D-glucosamine + 24 H+ + 24 UDP | cytoplasm | 2.7.8.- | g.1703.peg.2672 | -
isotetradecanoyl-lipoteichoic acid synthesis (n=24), linked, N-acetylglucosamine substituted | Isotetradecanoyllipoteichoic acid (n=24), linked, unsubstituted + 24 UDP-N-acetyl-alpha-D-glucosamine(2-) <=> 24 H+ + Isotetradecanoyllipoteichoic acid (n=24), linked, N-acetyl-D-glucosamine + 24 UDP | cytoplasm | 2.7.8.- | g.1703.peg.2672 | -
isopentadecanoyl-lipoteichoic acid synthesis (n=24), linked, N-acetylglucosamine substituted | Isopentadecanoyllipoteichoic acid (n=24), linked, unsubstituted + 24 UDP-N-acetyl-alpha-D-glucosamine(2-) <=> 24 H+ + Isopentadecanoyllipoteichoic acid (n=24), linked, N-acetyl-D-glucosamine + 24 UDP | cytoplasm | 2.7.8.- | g.1703.peg.2672 | -
isohexadecanoyl-lipoteichoic acid synthesis (n=24), linked, N-acetylglucosamine substituted | Isohexadecanoyllipoteichoic acid (n=24), linked, unsubstituted + 24 UDP-N-acetyl-alpha-D-glucosamine(2-) <=> 24 H+ + Isohexadecanoyllipoteichoic acid (n=24), linked, N-acetyl-D-glucosamine + 24 UDP | cytoplasm | 2.7.8.- | g.1703.peg.2672 | -
isoheptadecanoyl-lipoteichoic acid synthesis (n=24), linked, N-acetylglucosamine substituted | Isoheptadecanoyllipoteichoic acid (n=24), linked, unsubstituted + 24 UDP-N-acetyl-alpha-D-glucosamine(2-) <=> 24 H+ + Isoheptadecanoyllipoteichoic acid (n=24), linked, N-acetyl-D-glucosamine + 24 UDP | cytoplasm | 2.7.8.- | g.1703.peg.2672 | -
UDP-N-acetylenolpyruvoylglucosamine reductase | H+ + NADPH + UDP-N-acetyl-3-O-(1-carboxyvinyl)-D-glucosamine => NADP+ + UDP-N-acetylmuramate | cytoplasm | 1.1.1.158 | g.1703.peg.1315 | -
UDP-N-acetylmuramoyl-L-alanine synthetase | L-alanine + ATP + UDP-N-acetylmuramate => ADP + H+ + phosphate + UDP-N-acetylmuramoyl-L-alanine | cytoplasm | 6.3.2.8 | g.1703.peg.4136 | -
UDP-N-acetylmuramoyl-L-alanyl-D-glutamate synthetase | ATP + D-Glutamate + UDP-N-acetylmuramoyl-L-alanine => ADP + H+ + phosphate + UDP-N-acetylmuramoyl-L-alanyl-D-glutamate | cytoplasm | 6.3.2.9 | g.1703.peg.4345 | -
UDP-N-acetylmuramoyl-L-alanyl-D-glutamyl-meso-2,6-diaminopimelate synthetase | meso-2,6-Diaminoheptanedioate + ATP + UDP-N-acetylmuramoyl-L-alanyl-D-glutamate => ADP + H+ + phosphate + UDP-N-acetylmuramoyl-L-alanyl-D-gamma-glutamyl-meso-2,6-diaminopimelate | cytoplasm | 6.3.2.13 | g.1703.peg.4014 | -
UDP-N-acetylmuramoyl-L-alanyl-D-glutamyl-meso-2,6-diaminopimeloyl-D-alanyl-D-alanine synthetase | D-Alanyl-D-alanine + ATP + UDP-N-acetylmuramoyl-L-alanyl-D-gamma-glutamyl-meso-2,6-diaminopimelate => ADP + H+ + phosphate + UDP-N-acetylmuramoyl-L-alanyl-D-glutamyl-meso-2,6-diaminopimeloyl-D-alanyl-D-alanine | cytoplasm | 6.3.2.15 | g.1703.peg.4113 | -
phospho-N-acetylmuramoyl-pentapeptide-transferase (meso-2,6-diaminopimelate) | Undecaprenyl phosphate + UDP-N-acetylmuramoyl-L-alanyl-D-glutamyl-meso-2,6-diaminopimeloyl-D-alanyl-D-alanine => Undecaprenyl-diphospho-N-acetylmuramoyl-L-alanyl-D-glutamyl-meso-2,6-diaminopimeloyl-D-alanyl-D-alanine + UMP | cytoplasm | 2.7.8.13 | g.1703.peg.4270 or g.1703.peg.4354 | -
UDP-N-acetylglucosamine-N-acetylmuramyl-(pentapeptide)pyrophosphoryl-undecaprenol N-acetylglucosamine transferase | UDP-N-acetyl-alpha-D-glucosamine(2-) + Undecaprenyl-diphospho-N-acetylmuramoyl-L-alanyl-D-glutamyl-meso-2,6-diaminopimeloyl-D-alanyl-D-alanine => H+ + Undecaprenyl-diphospho-N-acetylmuramoyl-(N-acetylglucosamine)-L-ala-D-glu-meso-2,6-diaminopimeloyl-D-ala-D-ala + UDP | cytoplasm | 2.4.1.227 | g.1703.peg.4045 | -
glutamine synthetase (uaagmda) | ATP + Ammonium + Undecaprenyl-diphospho-N-acetylmuramoyl-(N-acetylglucosamine)-L-ala-D-glu-meso-2,6-diaminopimeloyl-D-ala-D-ala => ADP + H+ + phosphate + Undecaprenyl-diphospho-N-acetylmuramoyl-(N-acetylglucosamine)-L-alanyl-D-glutaminyl-meso-2,6-diaminopimeloyl-D-alanyl-D-alanine | cytoplasm | 6.3.1.2 | g.1703.peg.102 or g.1703.peg.394 | -
Peptidoglycan subunit synthesis | Peptidoglycan polymer (n-1 subunits) + H+ + Undecaprenyl-diphospho-N-acetylmuramoyl-(N-acetylglucosamine)-L-ala-D-glu-meso-2,6-diaminopimeloyl-D-ala-D-ala => Peptidoglycan polymer (n subunits) + CO2 + Undecaprenyl diphosphate | cytoplasm | - | g.1703.peg.960 or g.1703.peg.1526 or g.1703.peg.1339 or g.1703.peg.816 | -
undecaprenyl-diphosphatase | H2O + Undecaprenyl diphosphate => H+ + phosphate + Undecaprenyl phosphate | cytoplasm | 3.6.1.27 | - | -
UDP-N-acetylglucosamine:undecaprenylphosphate N-acetylglucosamine -1-phosphate transferase | UDP-N-acetyl-alpha-D-glucosamine(2-) + Undecaprenyl phosphate => UMP + Undecaprenyl diphospho N-acetyl-glucosamine | cytoplasm | 2.7.8.33 | g.1703.peg.2672 | -
phospho-N-acetylmuramoyl-pentapeptide-transferase (gamma-glutamate) | UDP-N-acetylmuramoyl-L-alanyl-gamma-D-glutamyl-L-lysyl-D-alanyl-D-alanine + Undecaprenyl phosphate => Undecaprenyl-diphospho-N-acetylmuramoyl-L-alanyl-gamma-D-glutamyl-L-lysyl-D-alanyl-D-alanine + UMP | cytoplasm | 2.7.8.13 | g.1703.peg.4270 or g.1703.peg.4354 | -
UDP-N-acetylglucosamine-N-acetylmuramyl-(pentapeptide)pyrophosphoryl-undecaprenol N-acetylglucosamine transferase | Undecaprenyl-diphospho-N-acetylmuramoyl-L-alanyl-gamma-D-glutamyl-L-lysyl-D-alanyl-D-alanine + UDP-N-acetyl-alpha-D-glucosamine(2-) => H+ + Undecaprenyl-diphospho-N-acetylmuramoyl-(N-acetylglucosamine)-L-alanyl-gamma-D-glutamyl-L-lysyl-D-alanyl-D-alanine + UDP | cytoplasm | 2.4.1.227 | g.1703.peg.4045 | -
glutamine synthetase (uaaGgla) | ATP + Ammonium + Undecaprenyl-diphospho-N-acetylmuramoyl-(N-acetylglucosamine)-L-alanyl-gamma-D-glutamyl-L-lysyl-D-alanyl-D-alanine => ADP + H+ + phosphate + Undecaprenyl-diphospho-N-acetylmuramoyl-(N-acetylglucosamine)-L-alanyl-D-isoglutaminyl-L-lysyl-D-alanyl-D-alanine | cytoplasm | 6.3.1.2 | g.1703.peg.394 or g.1703.peg.102 | -
Undecaprenyl diphosphate synthase | Farnesyl diphosphate + 8 Isopentenyl diphosphate => 8 Diphosphate + Undecaprenyl diphosphate | cytoplasm | 2.5.1.31 | g.1703.peg.2682 or g.1703.peg.2527 | -
URFGTT | 2-Octaprenyl-6-methoxy-1,4-benzoquinone + S-Adenosyl-L-methionine => 2-Octaprenyl-3-methyl-6-methoxy-1,4-benzoquinone + S-Adenosyl-L-homocysteine + H+ | cytoplasm | 2.1.1.- | 471881.3.2533_13.peg | -

Genes: g.1703.peg.2672, g.1703.peg.4270, g.1703.peg.4354, g.1703.peg.871, g.1703.peg.3626, g.1703.peg.413, g.1703.peg.3892, g.1703.peg.412, g.1703.peg.256, 471881.3.1326_5_4.peg, 471881.3.1327_5_4.peg, g.1703.peg.394, g.1703.peg.102, g.1703.peg.2660, g.1703.peg.2051, g.1703.peg.3265, g.1703.peg.2520, g.1703.peg.960, g.1703.peg.1526, g.1703.peg.1339, g.1703.peg.816, 471881.3.2670_3.peg, g.1703.peg.1828, g.1703.peg.4014, g.1703.peg.4045, g.1703.peg.4345, g.1703.peg.4136, g.1703.peg.1315, g.1703.peg.2682, g.1703.peg.2527, g.1703.peg.4113, 471881.3.2533_13.peg

Subsystem: Cell wall biosynthesis